volatile esters biosynthesis (during fruit ripening)

Organism: Vitis vinifera
Source: GrapeCyc enzyme list, placed on PMN pathways by enzyme name (computationally predicted pathway/genome database)

Identifier: PWY-6801
Synonyms: ethylene-stimulated fruit ester biosynthesis
Pathway class: Metabolic Clusters; Phenylpropanoid Derivative Biosynthesis
Expected taxonomic range: Viridiplantae
Expected taxonomic range: Viridiplantae
References: PMID 21450321, 9177311, 20189207

Summary (from the reference record of this pathway):
The plant hormone ethylene plays an important role in the fruit ripening stages of climacteric fruits. It triggers the formation of complex sets of flavor and aroma volatiles at specific stages of fruit ripening [PMID 9177311]. In kiwi fruits, volatile esters are formed by the action of acyltransferases belonging to BAHD (benzyl alcohol-acetyl-, anthocyanin-O-hydroxy-cinnamoyl-, anthranilate-N-hydroxycinnamoyl/benzoyl-, deacetyl-vindoline) superfamily. The BAHD proteins use Coenzyme A (CoA)-thioesters as acyl donors, and one sub group of alcohol acyltransferases produce volatile esters that are associated with fruity aroma. The alcohol acylation of ripening specific acyltransferases was molecularly analyzed [PMID 21450321]. The fruit ester profiles of the kiwifruit cultivars reach peak levels at the soft end of their eating firmness stage [PMID 9177311]. Methylsulfanyl alkanoate and benzoate esters are part of the volatile profiles of kiwifruit [PMID 20189207]. ethanol is the major alcohol detected in kiwi cultivars and nearly 50% of volatile esters are ethyl esters. About this pathway The changes of volatile profiles in response to ethylene is well researched, and the above pathway documents the volatile ester formation during specific fruit ripening stages. The substrate preferences of the alcohol acyltransferase (AAT) was analyzed and found to be variable in the AAT transcripts of kiwifruit. AT16 possessed benzoyl-CoA:alcohol O-acyltransferase activity and AT9 has an acetyl-CoA:alcohol O-acyltransferase activity. Although ethanol is the main alcohol in ripe kiwifruit, AT16 and AT9 were more reactive with n-butanol as compared to ethanol [PMID 21450321].

Reactions in order:
1. butan-1-ol + acetyl-CoA => butyl acetate + coenzyme A (EC 2.3.1.84; RXN-12362)
   enzyme: butanol acetyltransferase, encoded by Vitvi18g01001, Vitvi13g00081
2. benzyl alcohol + benzoyl-CoA => benzyl benzoate + coenzyme A (EC 2.3.1.196; RXN-6724)
   enzyme: benzoyl-CoA:benzyl alcohol benzoyltransferase, encoded by Vitvi09g04497, Vitvi02g01113, Vitvi02g01118, Vitvi02g01121, Vitvi02g01126, Vitvi02g01237, Vitvi02g01241, Vitvi14g00957, Vitvi16g00028, Vitvi02g04345, Vitvi02g04347, Vitvi02g04350, Vitvi02g04351, Vitvi02g04353, Vitvi02g04354, Vitvi02g04386, Vitvi02g04388, Vitvi02g04390
3. benzoyl-CoA + butan-1-ol => butyl benzoate + coenzyme A (EC 2.3.1.84; RXN-18667)
   no enzyme is linked to this step in the database
4. propanoyl-CoA + butan-1-ol => butyl propanoate + coenzyme A (EC 2.3.1.84; RXN-18668)
   enzyme: propanoyl-CoA:butanol O-propanoyltransferase, encoded by Vitvi18g01001, Vitvi13g00081
5. acetyl-CoA + propan-1-ol => propyl acetate + coenzyme A (EC 2.3.1.84; RXN-18669)
   enzyme: acetyl-CoA:propanol O-acetyltransferase, encoded by Vitvi18g01001, Vitvi13g00081
6. propanoyl-CoA + ethanol => ethyl propanoate + coenzyme A (EC 2.3.1.84; RXN-18670)
   enzyme: propanoyl-CoA:ethanol O-propanoyltransferase, encoded by Vitvi18g01001, Vitvi13g00081
7. benzoyl-CoA + propan-1-ol => propyl benzoate + coenzyme A (EC 2.3.1.84; RXN-18671)
   no enzyme is linked to this step in the database

Genes (20): Vitvi18g01001, Vitvi13g00081, Vitvi09g04497, Vitvi02g01113, Vitvi02g01118, Vitvi02g01121, Vitvi02g01126, Vitvi02g01237, Vitvi02g01241, Vitvi14g00957, Vitvi16g00028, Vitvi02g04345, Vitvi02g04347, Vitvi02g04350, Vitvi02g04351, Vitvi02g04353, Vitvi02g04354, Vitvi02g04386, Vitvi02g04388, Vitvi02g04390
